# COPB2
Organism: Homo sapiens
Evidence: text mining, prediction, high-throughput screens or automatic expansion of pathway diagrams; not curated as such by hand
Identifier: P35606
Protein name: Coatomer subunit beta'

Text-mined or predicted regulation:
- Transcription factors without a cited paper, each regulates transcription of COPB2: BRCA1 [ENCODE-proximal]; ETS1, FOS, GATA3, HNF4A, MITF [PAZAR, DoRothEA confidence D]; GLYR1 [ReMap, DoRothEA confidence D]